Organism: Gallus gallus

Ligands in cell-cell communication lists:
- FBN1: listed by ConnectomeDB2025; inferred from the human pair; PMID 17158881
- FN1 (Fibronectin): listed by ConnectomeDB2025; inferred from the human pair; PMID 1532572
- LOC107050463: listed by ConnectomeDB2025; inferred from the human pair; PMID 27430624
- SPP1 (Osteopontin): listed by ConnectomeDB2025; inferred from the human pair; PMID 16005200
- TGFB1 (Transforming growth factor beta-1 proprotein): listed by ConnectomeDB2025; inferred from the human pair; PMID 10025398, 25383667, 28117447
- TGFB3 (Transforming growth factor beta-3 proprotein): listed by ConnectomeDB2025; inferred from the human pair; PMID 11821050, 25383667
- TNC (Tenascin): listed by ConnectomeDB2025; inferred from the human pair; PMID 23958855
- VTN: listed by ConnectomeDB2025; inferred from the human pair; PMID 33526813

Receptor: ITGB6